Organism: Homo sapiens
Evidence: text mining, prediction, high-throughput screens or automatic expansion of pathway diagrams; not curated as such by hand

Text-mined or predicted regulation:
- E2F1 (Transcription factor E2F1) regulates transcription of [this gene product] [PAZAR, DoRothEA confidence D; PMID 21310950]
- Transcription factors without a cited paper, each regulates transcription of [this gene product]: CBX2 [ReMap, DoRothEA confidence D]; CTCF, EGR1, ESR1, FOXA1, GATA3, HNF4A, TFAP2C, ZNF263 [PAZAR, DoRothEA confidence D]

Target: FAM43B
Identifier: Q6ZT52
Protein name: Protein FAM43B